MapMan bin: Solute transport > carrier-mediated transport > DMT superfamily > solute transporter (NIPA)
Species: Brassica napus
Database: MapMan bin assignment (PLAZA 5.0)
Identifier: 24.2.1.4
Parent bin: Solute transport > carrier-mediated transport > DMT superfamily

Genes assigned to this bin (26):
C02p53220, C02p05500, C04p50350, C03p53350, A02p01290, A06p41830, A02p34660, A09p58510, A07p38060, C01p00110, A07p08500, C07p35690, A04p15900, C02p29200, C09p64870, A02p17550, C04p42110, A04p08400, C07p13240, C08p41810, C03p77260, C06p45970, A03p43400, A10p25800, A08p24050,
A07p30510
